Peptidoglycan biosynthesis in unclassified Methanomassiliicoccaceae (metagenomic species pangenome msp_0992)
Subsystem of Gut microbiome atlas model msp_0992, a genome-scale metabolic model of unclassified Methanomassiliicoccaceae (metagenomic species pangenome msp_0992). It holds 4 reactions.
The model file names no subsystems; reactions are grouped by the subsystem or pathway that their identifiers have in BiGG, VMH, KEGG or MetaCyc, so a group may be only a fragment of its pathway.

1. Undecaprenyl-diphospho-N-acetylmuramoyl-(N-acetylglucosamine)- (rxn03407), EC 6.3.1.2
   ATP + NH3 + Undecaprenyl-diphospho-N-acetylmuramoyl-(N-acetylglucosamine)-L-alanyl-gamma-D-glutamyl-L-lysyl-D-alanyl-D-alanine → ADP + Phosphate + H+ + Undecaprenyl-diphospho-N-acetylmuramoyl-(N-acetylglucosamine)-L-alanyl-D-isoglutaminyl-L-lysyl-D-alanyl-D-alanine  (cytosol)

2. Undecaprenyl-diphosphate phosphohydrolase (rxn03901), EC 3.6.1.27
   H2O + Bactoprenyl diphosphate → Phosphate + H+ + Undecaprenylphosphate  (cytosol)

3. UDPMurAc(oyl-L-Ala-D-gamma-Glu-L-Lys-D-Ala-D-Ala):undecaprenyl- (rxn03904), EC 2.7.8.13
   Undecaprenylphosphate + UDP-N-acetylmuramoyl-L-alanyl-D-glutamyl-6-carboxy-L-lysyl-D-alanyl- D-alanine ⇌ UMP + Undecaprenyl-diphospho-N-acetylmuramoyl-L-alanyl-D-glutamyl-meso-2-6-diaminopimeloyl-D-alanyl-D-alanine  (cytosol)

4. UDP-N-acetylglucosamine-N-acetylmuramyl-(pentapeptide)pyrophosphoryl-undecaprenol N-acetylglucosamine transferase (rxn03408), EC 2.4.1.227
   UDP-N-acetylglucosamine + Undecaprenyl-diphospho-N-acetylmuramoyl-L-alanyl-D-glutamyl-meso-2-6-diaminopimeloyl-D-alanyl-D-alanine ⇌ UDP + Undecaprenyl-diphospho-N-acetylmuramoyl--N-acetylglucosamine-L-ala-D-glu-meso-2-6-diaminopimeloyl-D-ala-D-ala  (cytosol)